Organism: Zostera marina
Source: MapMan bin assignment (PLAZA 5.0)

Genes assigned to this bin (1):
- Zosma01g42420

MapMan bin: Protein modification > phosphorylation > protein tyrosine phosphatase (PTP) superfamily > classical PTP phosphatase
Identifier: 18.4.24.1
Parent bin: Protein modification > phosphorylation > protein tyrosine phosphatase (PTP) superfamily
